EMBL GEMs Devosia geojensis BD c194: Glycerophospholipid metabolism
Organism: Devosia geojensis BD c194
102 reactions and 14 genes.
The model file names no subsystems; reactions are grouped by the subsystem or pathway that their identifiers have in BiGG, VMH, KEGG or MetaCyc, so a group may be only a fragment of its pathway.

reaction | equation | compartment | EC | gene rule | PMID
2-acyl-glycerophospho-ethanolamine acyltransferase (n-C14:0) | 2-Acyl-sn-glycero-3-phosphoethanolamine (n-C14:0) + ATP + Tetradecanoate (n-C14:0) → AMP + Phosphatidylethanolamine (ditetradecanoyl, n-C14:0) + Diphosphate | cytosol | - | - | -
Acyl-(acyl carrier protein):phosphate acyltransferase (C12:0) | Dodecanoyl-ACP (n-C12:0ACP) + H+ + Phosphate → Acyl carrier protein + Dodecanoly-phosphate (n-C12:0) | cytosol | - | WP_046109080.1 or (WP_046106912.1 and WP_046109080.1) | -
Acyl-phosphate:glycerol-3-phosphate acyltransferase (C12:0) | Dodecanoly-phosphate (n-C12:0) + Glycerol 3-phosphate → 1-dodecanoyl-sn-glycerol 3-phosphate + H+ + Phosphate | cytosol | - | WP_046106684.1 | -
1-tetradecanoyl-sn-glycerol 3-phosphate O-acyltransferase (n-C12:0) | 1-dodecanoyl-sn-glycerol 3-phosphate + Dodecanoyl-ACP (n-C12:0ACP) → Acyl carrier protein + 1,2-didodecanoyl-sn-glycerol 3-phosphate | cytosol | 2.3.1.51 | WP_052731667.1 | -
CDP-diacylglycerol synthetase (n-C12:0) | CTP + H+ + 1,2-didodecanoyl-sn-glycerol 3-phosphate → CDP-1,2-didodecanoylglycerol + Diphosphate | cytosol | 2.7.7.41 | WP_083988920.1 | -
Phosphatidylglycerol synthase (n-C12:0) | CDP-1,2-didodecanoylglycerol + Glycerol 3-phosphate → CMP + H+ + Phosphatidylglycerophosphate (didodecanoyl, n-C12:0) | cytosol | 2.7.8.5 | WP_046107082.1 | -
Phosphatidylglycerol phosphate phosphatase (n-C14:0) | H2O + Phosphatidylglycerophosphate (didodecanoyl, n-C12:0) → Phosphatidylglycerol (didodecanoyl, n-C12:0) + Phosphate | cytosol | 3.1.3.27 | - | -
Acyl-(acyl carrier protein):phosphate acyltransferase (C14:0) | H+ + Myristoyl-ACP (n-C14:0ACP) + Phosphate → Acyl carrier protein + Tetradecanoyl-phosphate (n-C14:0) | cytosol | - | WP_046109080.1 or (WP_046106912.1 and WP_046109080.1) | -
Acyl-phosphate:glycerol-3-phosphate acyltransferase (C14:0) | Glycerol 3-phosphate + Tetradecanoyl-phosphate (n-C14:0) → 1-tetradecanoyl-sn-glycerol 3-phosphate + H+ + Phosphate | cytosol | - | WP_046106684.1 | -
1-tetradecanoyl-sn-glycerol 3-phosphate O-acyltransferase (n-C14:0) | 1-tetradecanoyl-sn-glycerol 3-phosphate + Myristoyl-ACP (n-C14:0ACP) → Acyl carrier protein + 1,2-ditetradecanoyl-sn-glycerol 3-phosphate | cytosol | 2.3.1.51 | WP_052731667.1 | -
CDP-diacylglycerol synthetase (n-C14:0) | CTP + H+ + 1,2-ditetradecanoyl-sn-glycerol 3-phosphate → CDP-1,2-ditetradecanoylglycerol + Diphosphate | cytosol | 2.7.7.41 | WP_083988920.1 | -
Phosphatidylglycerol synthase (n-C14:0) | CDP-1,2-ditetradecanoylglycerol + Glycerol 3-phosphate → CMP + H+ + Phosphatidylglycerophosphate (ditetradecanoyl, n-C14:0) | cytosol | - | WP_046107082.1 | -
Phosphatidylglycerol phosphate phosphatase (n-C14:0) | H2O + Phosphatidylglycerophosphate (ditetradecanoyl, n-C14:0) → Phosphatidylglycerol (ditetradecanoyl, n-C14:0) + Phosphate | cytosol | - | - | -
Acyl-(acyl carrier protein):phosphate acyltransferase (C14:1) | H+ + Phosphate + Cis-tetradec-7-enoyl-[acyl-carrier protein] (n-C14:1) → Acyl carrier protein + Tetradecanoyl-phosphate (n-C14:1) | cytosol | - | WP_046109080.1 or (WP_046106912.1 and WP_046109080.1) | -
Acyl-phosphate:glycerol-3-phosphate acyltransferase (C14:1) | Glycerol 3-phosphate + Tetradecanoyl-phosphate (n-C14:1) → 1-tetradec-7-enoyl-sn-glycerol 3-phosphate + H+ + Phosphate | cytosol | - | WP_046106684.1 | -
1-tetradec-7-enoyl-sn-glycerol 3-phosphate O-acyltransferase (n-C14:1) | 1-tetradec-7-enoyl-sn-glycerol 3-phosphate + Cis-tetradec-7-enoyl-[acyl-carrier protein] (n-C14:1) → Acyl carrier protein + 1,2-ditetradec-7-enoyl-sn-glycerol 3-phosphate | cytosol | 2.3.1.51 | - | -
CDP-diacylglycerol synthetase (n-C14:1) | CTP + H+ + 1,2-ditetradec-7-enoyl-sn-glycerol 3-phosphate → CDP-1,2-ditetradec-7-enoylglycerol + Diphosphate | cytosol | 2.7.7.41 | WP_083988920.1 | -
Phosphatidylglycerol synthase (n-C14:1) | CDP-1,2-ditetradec-7-enoylglycerol + Glycerol 3-phosphate → CMP + H+ + Phosphatidylglycerophosphate (ditetradec-7-enoyl, n-C14:1) | cytosol | - | WP_046107082.1 | -
Acyl-(acyl carrier protein):phosphate acyltransferase (C16:0) | H+ + Palmitoyl-ACP (n-C16:0ACP) + Phosphate → Acyl carrier protein + Hexadecanoyl-phosphate (n-C16:0) | cytosol | - | WP_046109080.1 or (WP_046106912.1 and WP_046109080.1) | -
Acyl-phosphate:glycerol-3-phosphate acyltransferase (C16:0) | Glycerol 3-phosphate + Hexadecanoyl-phosphate (n-C16:0) → 1-hexadecanoyl-sn-glycerol 3-phosphate + H+ + Phosphate | cytosol | - | WP_046106684.1 | -
1-hexadecanoyl-sn-glycerol 3-phosphate O-acyltransferase (n-C16:0) | 1-hexadecanoyl-sn-glycerol 3-phosphate + Palmitoyl-ACP (n-C16:0ACP) → Acyl carrier protein + 1,2-dihexadecanoyl-sn-glycerol 3-phosphate | cytosol | 2.3.1.51 | WP_052731667.1 | -
CDP-diacylglycerol synthetase (n-C16:0) | CTP + H+ + 1,2-dihexadecanoyl-sn-glycerol 3-phosphate → CDP-1,2-dihexadecanoylglycerol + Diphosphate | cytosol | 2.7.7.41 | WP_083988920.1 | -
Phosphatidylglycerol synthase (n-C16:0) | CDP-1,2-dihexadecanoylglycerol + Glycerol 3-phosphate → CMP + H+ + Phosphatidylglycerophosphate (dihexadecanoyl, n-C16:0) | cytosol | 2.7.8.5 | WP_046107082.1 | -
Phosphatidylglycerol phosphate phosphatase (n-C16:0) | H2O + Phosphatidylglycerophosphate (dihexadecanoyl, n-C16:0) → Phosphatidylglycerol (dihexadecanoyl, n-C16:0) + Phosphate | cytosol | 3.1.3.27 | - | -
Phosphatidylserine syntase (n-C16:0) | CDP-1,2-dihexadecanoylglycerol + L-Serine → CMP + H+ + Phosphatidylserine (dihexadecanoyl, n-C16:0) | cytosol | 2.7.8.8 | - | -
Phosphatidylserine decarboxylase (n-C16:0) | H+ + Phosphatidylserine (dihexadecanoyl, n-C16:0) → CO2 + Phosphatidylethanolamine (dihexadecanoyl, n-C16:0) | cytosol | 4.1.1.65 | - | -
Acyl-(acyl carrier protein):phosphate acyltransferase (C16:1) | H+ + Cis-hexadec-9-enoyl-[acyl-carrier protein] (n-C16:1) + Phosphate → Acyl carrier protein + Hexadecanoyl-phosphate (n-C16:1) | cytosol | - | WP_046109080.1 or (WP_046106912.1 and WP_046109080.1) | -
Acyl-phosphate:glycerol-3-phosphate acyltransferase (C16:1) | Glycerol 3-phosphate + Hexadecanoyl-phosphate (n-C16:1) → 1-hexadec-9-enoyl-sn-glycerol 3-phosphate + H+ + Phosphate | cytosol | - | WP_046106684.1 | -
1-hexadec-7-enoyl-sn-glycerol 3-phosphate O-acyltransferase (n-C16:1) | 1-hexadec-9-enoyl-sn-glycerol 3-phosphate + Cis-hexadec-9-enoyl-[acyl-carrier protein] (n-C16:1) → Acyl carrier protein + 1,2-dihexadec-9-enoyl-sn-glycerol 3-phosphate | cytosol | 2.3.1.51 | WP_052731667.1 | -
CDP-diacylglycerol synthetase (n-C16:1) | CTP + H+ + 1,2-dihexadec-9-enoyl-sn-glycerol 3-phosphate → CDP-1,2-dihexadec-9-enoylglycerol + Diphosphate | cytosol | 2.7.7.41 | WP_083988920.1 | -
Phosphatidylglycerol synthase (n-C16:1) | CDP-1,2-dihexadec-9-enoylglycerol + Glycerol 3-phosphate → CMP + H+ + Phosphatidylglycerophosphate (dihexadec-9-enoyl, n-C16:1) | cytosol | 2.7.8.5 | WP_046107082.1 | -
Phosphatidylglycerol phosphate phosphatase (n-C16:1) | H2O + Phosphatidylglycerophosphate (dihexadec-9-enoyl, n-C16:1) → Phosphatidylglycerol (dihexadec-9-enoyl, n-C16:1) + Phosphate | cytosol | 3.1.3.27 | - | -
Acyl-(acyl carrier protein):phosphate acyltransferase (C18:0) | H+ + Octadecanoyl-ACP (n-C18:0ACP) + Phosphate → Acyl carrier protein + Octadecanoyl-phosphate (n-C18:0) | cytosol | - | WP_046109080.1 or (WP_046106912.1 and WP_046109080.1) | -
Acyl-phosphate:glycerol-3-phosphate acyltransferase (C18:0) | Glycerol 3-phosphate + Octadecanoyl-phosphate (n-C18:0) → 1-octadecanoyl-sn-glycerol 3-phosphate + H+ + Phosphate | cytosol | - | WP_046106684.1 | -
1-octadecanoyl-sn-glycerol 3-phosphate O-acyltransferase (n-C18:0) | 1-octadecanoyl-sn-glycerol 3-phosphate + Octadecanoyl-ACP (n-C18:0ACP) → Acyl carrier protein + 1,2-dioctadecanoyl-sn-glycerol 3-phosphate | cytosol | 2.3.1.51 | WP_052731667.1 | -
CDP-diacylglycerol synthetase (n-C18:0) | CTP + H+ + 1,2-dioctadecanoyl-sn-glycerol 3-phosphate → CDP-1,2-dioctadecanoylglycerol + Diphosphate | cytosol | 2.7.7.41 | WP_083988920.1 | -
Phosphatidylglycerol synthase (n-C18:0) | CDP-1,2-dioctadecanoylglycerol + Glycerol 3-phosphate → CMP + H+ + Phosphatidylglycerophosphate (dioctadecanoyl, n-C18:0) | cytosol | 2.7.8.5 | WP_046107082.1 | -
Phosphatidylglycerol phosphate phosphatase (n-C18:0) | H2O + Phosphatidylglycerophosphate (dioctadecanoyl, n-C18:0) → Phosphatidylglycerol (dioctadecanoyl, n-C18:0) + Phosphate | cytosol | 3.1.3.27 | - | -
Acyl-(acyl carrier protein):phosphate acyltransferase (C18:1) | H+ + Cis-octadec-11-enoyl-[acyl-carrier protein] (n-C18:1) + Phosphate → Acyl carrier protein + Octadecanoyl-phosphate (n-C18:1) | cytosol | - | WP_046109080.1 or (WP_046106912.1 and WP_046109080.1) | -
Acyl-phosphate:glycerol-3-phosphate acyltransferase (C18:1) | Glycerol 3-phosphate + Octadecanoyl-phosphate (n-C18:1) → 1-octadec-11-enoyl-sn-glycerol 3-phosphate + H+ + Phosphate | cytosol | - | WP_046106684.1 | -
1-octadec-7-enoyl-sn-glycerol 3-phosphate O-acyltransferase (n-C18:1) | 1-octadec-11-enoyl-sn-glycerol 3-phosphate + Cis-octadec-11-enoyl-[acyl-carrier protein] (n-C18:1) → Acyl carrier protein + 1,2-dioctadec-11-enoyl-sn-glycerol 3-phosphate | cytosol | 2.3.1.51 | WP_052731667.1 | -
CDP-diacylglycerol synthetase (n-C18:1) | CTP + H+ + 1,2-dioctadec-11-enoyl-sn-glycerol 3-phosphate → CDP-1,2-dioctadec-11-enoylglycerol + Diphosphate | cytosol | 2.7.7.41 | WP_083988920.1 | -
Phosphatidylglycerol synthase (n-C18:1) | CDP-1,2-dioctadec-11-enoylglycerol + Glycerol 3-phosphate → CMP + H+ + Phosphatidylglycerophosphate (dioctadec-11-enoyl, n-C18:1) | cytosol | 2.7.8.5 | WP_046107082.1 | -
Phosphatidylglycerol phosphate phosphatase (n-C18:1) | H2O + Phosphatidylglycerophosphate (dioctadec-11-enoyl, n-C18:1) → Phosphatidylglycerol (dioctadec-11-enoyl, n-C18:1) + Phosphate | cytosol | 3.1.3.27 | - | -
Diacylglycerol kinase (n-C12:0) | 1,2-Diacyl-sn-glycerol (didodecanoyl, n-C12:0) + ATP → ADP + H+ + 1,2-didodecanoyl-sn-glycerol 3-phosphate | cytosol | - | WP_046109950.1 | -
Diacylglycerol kinase (n-C14:0) | 1,2-Diacyl-sn-glycerol (ditetradecanoyl, n-C14:0) + ATP → ADP + H+ + 1,2-ditetradecanoyl-sn-glycerol 3-phosphate | cytosol | - | WP_046109950.1 | -
Diacylglycerol kinase (n-C16:0) | 1,2-Diacyl-sn-glycerol (dihexadecanoyl, n-C16:0) + ATP → ADP + H+ + 1,2-dihexadecanoyl-sn-glycerol 3-phosphate | cytosol | 2.7.1.107 | WP_046109950.1 | -
Diacylglycerol kinase (n-C18:0) | 1,2-Diacyl-sn-glycerol (dioctadecanoyl, n-C18:0) + ATP → ADP + H+ + 1,2-dioctadecanoyl-sn-glycerol 3-phosphate | cytosol | - | WP_046109950.1 | -
Diacylglycerol kinase (n-C18:1) | 1,2-Diacyl-sn-glycerol (dioctadec-11-enoyl, n-C18:1) + ATP → ADP + H+ + 1,2-dioctadec-11-enoyl-sn-glycerol 3-phosphate | cytosol | - | WP_046109950.1 | -
Glycerophosphodiester phosphodiesterase (Glycerophosphocholine) | Sn-Glycero-3-phosphocholine + H2O → Choline + Glycerol 3-phosphate + H+ | cytosol | 3.1.4.46 | WP_046107902.1 or WP_046108140.1 or WP_046108748.1 or WP_046109931.1 | -
Glycerol-3-phosphate dehydrogenase (NAD) | Glycerol 3-phosphate + Nicotinamide adenine dinucleotide ⇌ Dihydroxyacetone phosphate + H+ + Nicotinamide adenine dinucleotide - reduced | cytosol | 1.1.1.94 | WP_046108565.1 | -
Glycerophosphodiester phosphodiesterase (Glycerophosphocholine) | Sn-Glycero-3-phosphocholine + H2O → Choline + Glycerol 3-phosphate + H+ | periplasm | 3.1.4.46 | - | -
Glycerophosphodiester phosphodiesterase (Glycerophosphoserine) | Glycerophosphoserine + H2O → Glycerol 3-phosphate + H+ + L-Serine | cytosol | 3.1.4.46 | WP_046107902.1 or WP_046108140.1 or WP_046109931.1 | -
Glycerophosphodiester phosphodiesterase (Glycerophosphoinositol) | Sn-Glycero-3-phospho-1-inositol + H2O → Glycerol 3-phosphate + H+ + Myo-Inositol | cytosol | 3.1.4.44 | WP_046107902.1 or WP_046108140.1 or WP_046109931.1 | -
Lysophospholipase L2 (2-acylglycerophosphotidate, n-C12:0) | 2-dodecanoyl-sn-glycerol 3-phosphate + H2O → Dodecanoate (n-C12:0) + Glycerol 3-phosphate + 2 H+ | cytosol | 3.1.1.5 | WP_046108635.1 | -
2-acyl-glycerophospho-ethanolamine acyltransferase (n-C12:0) | 2-Acyl-sn-glycero-3-phosphoethanolamine (n-C12:0) + ATP + Dodecanoate (n-C12:0) → AMP + Phosphatidylethanolamine (didodecanoyl, n-C12:0) + Diphosphate | cytosol | - | - | -
Lysophospholipase L2 (2-acylglycerophosphotidate, n-C16:0) | 2-hexadecanoyl-sn-glycerol 3-phosphate + H2O → Glycerol 3-phosphate + 2 H+ + Hexadecanoate (n-C16:0) | cytosol | 3.1.1.5 | WP_046108635.1 | -
Lysophospholipase L2 (2-acylglycerophosphotidate, n-C16:1) | 2-hexadec-9-enoyl-sn-glycerol 3-phosphate + H2O → Glycerol 3-phosphate + 2 H+ + Hexadecenoate (n-C16:1) | cytosol | - | WP_046108635.1 | -
Lysophospholipase L2 (2-acylglycerophosphotidate, n-C18:0) | 2-octadecanoyl-sn-glycerol 3-phosphate + H2O → Glycerol 3-phosphate + 2 H+ + Octadecanoate (n-C18:0) | cytosol | 3.1.1.5 | WP_046108635.1 | -
2-acyl-glycerophospho-ethanolamine acyltransferase (n-C18:0) | 2-Acyl-sn-glycero-3-phosphoethanolamine (n-C18:0) + ATP + Octadecanoate (n-C18:0) → AMP + Phosphatidylethanolamine (dioctadecanoyl, n-C18:0) + Diphosphate | cytosol | 2.3.1.40 | - | -
Lysophospholipase L2 (2-acylglycerophosphotidate, n-C18:1) | 2-octadec-11-enoyl-sn-glycerol 3-phosphate + H2O → Glycerol 3-phosphate + 2 H+ + Octadecenoate (n-C18:1) | cytosol | - | WP_046108635.1 | -
Lysophospholipase L2 (2-acylglycerophosphoethanolamine, n-C16:0) | 2-Acyl-sn-glycero-3-phosphoethanolamine (n-C16:0) + H2O → Sn-Glycero-3-phosphoethanolamine + H+ + Hexadecanoate (n-C16:0) | cytosol | 3.1.1.5 | WP_046108635.1 | -
Glycerophosphodiester phosphodiesterase (Glycerophosphoethanolamine) | Sn-Glycero-3-phosphoethanolamine + H2O → Ethanolamine + Glycerol 3-phosphate + H+ | cytosol | 3.1.4.46 | WP_046107902.1 or WP_046108140.1 or WP_046108748.1 or WP_046109931.1 | -
Lysophospholipase L2 (2-acylglycerophosphoglycerol, n-C14:1) | 2-Acyl-sn-glycero-3-phosphoglycerol (n-C14:1) + H2O → Glycerophosphoglycerol + H+ + Tetradecenoate (n-C14:1) | cytosol | - | WP_046108635.1 | -
Glycerophosphodiester phosphodiesterase (Glycerophosphoglycerol) | Glycerophosphoglycerol + H2O → Glycerol + Glycerol 3-phosphate + H+ | cytosol | 3.1.4.46 | WP_046107902.1 or WP_046108140.1 or WP_046109931.1 | -
2-acyl-glycerophospho-glycerol acyltransferase (n-C14:1) | 2-Acyl-sn-glycero-3-phosphoglycerol (n-C14:1) + ATP + Tetradecenoate (n-C14:1) → AMP + Phosphatidylglycerol (ditetradec-7-enoyl, n-C14:1) + Diphosphate | cytosol | - | - | -
Phosphatidylglycerol phosphate phosphatase (periplasm, n-C14:0) | H2O + Phosphatidylglycerophosphate (didodecanoyl, n-C12:0) → Phosphatidylglycerol (didodecanoyl, n-C12:0) + Phosphate | periplasm | 3.1.3.27 | - | -
Cardiolipin synthase (periplasmic, n-C12:0) | 2 Phosphatidylglycerol (didodecanoyl, n-C12:0) ⇌ Cardiolipin (tetradodecanoyl, n-C12:0) + Glycerol | periplasm | - | WP_046110166.1 | -
Cardiolipin hydrolase (periplasm, n-C12:0) | Cardiolipin (tetradodecanoyl, n-C12:0) + H2O → H+ + 1,2-didodecanoyl-sn-glycerol 3-phosphate + Phosphatidylglycerol (didodecanoyl, n-C12:0) | periplasm | - | - | -
Phosphatidate phosphatase (periplasmic, n-C12:0) | H2O + 1,2-didodecanoyl-sn-glycerol 3-phosphate → 1,2-Diacyl-sn-glycerol (didodecanoyl, n-C12:0) + Phosphate | periplasm | - | - | -
Phospholipase A1 (phosphatidate, n-C12:0) (periplasm) | H2O + 1,2-didodecanoyl-sn-glycerol 3-phosphate → 2-dodecanoyl-sn-glycerol 3-phosphate + Dodecanoate (n-C12:0) | periplasm | 3.1.1.32 | - | -
Cardiolipin synthase (periplasmic, n-C14:0) | 2 Phosphatidylglycerol (ditetradecanoyl, n-C14:0) ⇌ Cardiolipin (tetratetradecanoyl, n-C14:0) + Glycerol | periplasm | - | - | -
Cardiolipin hydrolase (periplasm, n-C14:0) | Cardiolipin (tetratetradecanoyl, n-C14:0) + H2O → H+ + 1,2-ditetradecanoyl-sn-glycerol 3-phosphate + Phosphatidylglycerol (ditetradecanoyl, n-C14:0) | periplasm | - | - | -
Phosphatidate phosphatase (periplasmic, n-C14:0) | H2O + 1,2-ditetradecanoyl-sn-glycerol 3-phosphate → 1,2-Diacyl-sn-glycerol (ditetradecanoyl, n-C14:0) + Phosphate | periplasm | - | - | -
Phospholipase A2 (phosphatidylglycerol, n-C14:0) (periplasm) | H2O + Phosphatidylglycerol (ditetradecanoyl, n-C14:0) → 1-Acyl-sn-glycero-3-phosphoglycerol (n-C14:0) + H+ + Tetradecanoate (n-C14:0) | periplasm | - | - | -
Lysophospholipase L1 (2-acylglycerophosphoglycerol, n-C14:0) (periplasm) | 1-Acyl-sn-glycero-3-phosphoglycerol (n-C14:0) + H2O → Glycerophosphoglycerol + H+ + Tetradecanoate (n-C14:0) | periplasm | - | - | -
Cardiolipin synthase (periplasmic, n-C16:0) | 2 Phosphatidylglycerol (dihexadecanoyl, n-C16:0) ⇌ Cardiolipin (tetrahexadecanoyl, n-C16:0) + Glycerol | periplasm | - | WP_046110166.1 | -
Cardiolipin hydrolase (periplasm, n-C16:0) | Cardiolipin (tetrahexadecanoyl, n-C16:0) + H2O → H+ + 1,2-dihexadecanoyl-sn-glycerol 3-phosphate + Phosphatidylglycerol (dihexadecanoyl, n-C16:0) | periplasm | - | - | -
Phosphatidate phosphatase (periplasmic, n-C16:0) | H2O + 1,2-dihexadecanoyl-sn-glycerol 3-phosphate → 1,2-Diacyl-sn-glycerol (dihexadecanoyl, n-C16:0) + Phosphate | periplasm | 3.1.3.4 | - | -
Phospholipase A1 (phosphatidate, n-C16:0) (periplasm) | H2O + 1,2-dihexadecanoyl-sn-glycerol 3-phosphate → 2-hexadecanoyl-sn-glycerol 3-phosphate + Hexadecanoate (n-C16:0) | periplasm | 3.1.1.32 | - | -
Cardiolipin synthase (periplasmic, n-C16:1) | 2 Phosphatidylglycerol (dihexadec-9-enoyl, n-C16:1) ⇌ Cardiolipin (tetrahexadec-9-enoyl, n-C16:1) + Glycerol | periplasm | - | WP_046110166.1 | -
Cardiolipin hydrolase (periplasm, n-C16:1) | Cardiolipin (tetrahexadec-9-enoyl, n-C16:1) + H2O → H+ + 1,2-dihexadec-9-enoyl-sn-glycerol 3-phosphate + Phosphatidylglycerol (dihexadec-9-enoyl, n-C16:1) | periplasm | - | - | -
Phospholipase A1 (phosphatidate, n-C16:1) (periplasm) | H2O + 1,2-dihexadec-9-enoyl-sn-glycerol 3-phosphate → 2-hexadec-9-enoyl-sn-glycerol 3-phosphate + Hexadecenoate (n-C16:1) | periplasm | - | - | -
Cardiolipin synthase (periplasmic, n-C18:0) | 2 Phosphatidylglycerol (dioctadecanoyl, n-C18:0) ⇌ Cardiolipin (tetraoctadecanoyl, n-C18:0) + Glycerol | periplasm | - | WP_046110166.1 | -
Cardiolipin hydrolase (periplasm, n-C18:0) | Cardiolipin (tetraoctadecanoyl, n-C18:0) + H2O → H+ + 1,2-dioctadecanoyl-sn-glycerol 3-phosphate + Phosphatidylglycerol (dioctadecanoyl, n-C18:0) | periplasm | - | - | -
Phosphatidate phosphatase (periplasmic, n-C18:0) | H2O + 1,2-dioctadecanoyl-sn-glycerol 3-phosphate → 1,2-Diacyl-sn-glycerol (dioctadecanoyl, n-C18:0) + Phosphate | periplasm | - | - | -
Phospholipase A1 (phosphatidate, n-C18:0) (periplasm) | H2O + 1,2-dioctadecanoyl-sn-glycerol 3-phosphate → 2-octadecanoyl-sn-glycerol 3-phosphate + Octadecanoate (n-C18:0) | periplasm | 3.1.1.32 | - | -
Cardiolipin synthase (periplasmic, n-C18:1) | 2 Phosphatidylglycerol (dioctadec-11-enoyl, n-C18:1) ⇌ Cardiolipin (tetraoctadec-11-enoyl, n-C18:1) + Glycerol | periplasm | - | WP_046110166.1 | -
Cardiolipin hydrolase (periplasm, n-C18:1) | Cardiolipin (tetraoctadec-11-enoyl, n-C18:1) + H2O → H+ + 1,2-dioctadec-11-enoyl-sn-glycerol 3-phosphate + Phosphatidylglycerol (dioctadec-11-enoyl, n-C18:1) | periplasm | - | - | -
Phosphatidate phosphatase (periplasmic, n-C18:1) | H2O + 1,2-dioctadec-11-enoyl-sn-glycerol 3-phosphate → 1,2-Diacyl-sn-glycerol (dioctadec-11-enoyl, n-C18:1) + Phosphate | periplasm | - | - | -
Phospholipase A1 (phosphatidate, n-C18:1) (periplasm) | H2O + 1,2-dioctadec-11-enoyl-sn-glycerol 3-phosphate → 2-octadec-11-enoyl-sn-glycerol 3-phosphate + Octadecenoate (n-C18:1) | periplasm | - | - | -
Phosphatidylglycerol phosphate phosphatase (periplasm, n-C14:0) | H2O + Phosphatidylglycerophosphate (ditetradecanoyl, n-C14:0) → Phosphatidylglycerol (ditetradecanoyl, n-C14:0) + Phosphate | periplasm | - | - | -
Phosphatidylglycerol phosphate phosphatase (periplasm, n-C14:1) | H2O + Phosphatidylglycerophosphate (ditetradec-7-enoyl, n-C14:1) → Phosphatidylglycerol (ditetradec-7-enoyl, n-C14:1) + Phosphate | periplasm | - | - | -
Phospholipase A1 (phosphatidylglycerol, n-C14:1) (periplasm) | H2O + Phosphatidylglycerol (ditetradec-7-enoyl, n-C14:1) → 2-Acyl-sn-glycero-3-phosphoglycerol (n-C14:1) + H+ + Tetradecenoate (n-C14:1) | periplasm | - | - | -
Phosphatidylglycerol phosphate phosphatase (periplasm, n-C16:0) | H2O + Phosphatidylglycerophosphate (dihexadecanoyl, n-C16:0) → Phosphatidylglycerol (dihexadecanoyl, n-C16:0) + Phosphate | periplasm | 3.1.3.27 | - | -
Phosphatidylglycerol phosphate phosphatase (periplasm, n-C16:1) | H2O + Phosphatidylglycerophosphate (dihexadec-9-enoyl, n-C16:1) → Phosphatidylglycerol (dihexadec-9-enoyl, n-C16:1) + Phosphate | periplasm | 3.1.3.27 | - | -
Phosphatidylglycerol phosphate phosphatase (periplasm, n-C18:0) | H2O + Phosphatidylglycerophosphate (dioctadecanoyl, n-C18:0) → Phosphatidylglycerol (dioctadecanoyl, n-C18:0) + Phosphate | periplasm | 3.1.3.27 | - | -
Phosphatidylglycerol phosphate phosphatase (periplasm, n-C18:1) | H2O + Phosphatidylglycerophosphate (dioctadec-11-enoyl, n-C18:1) → Phosphatidylglycerol (dioctadec-11-enoyl, n-C18:1) + Phosphate | periplasm | 3.1.3.27 | - | -
Phospholipase A1 (phosphatidylethanolamine, n-C12:0) (periplasm) | H2O + Phosphatidylethanolamine (didodecanoyl, n-C12:0) → 2-Acyl-sn-glycero-3-phosphoethanolamine (n-C12:0) + Dodecanoate (n-C12:0) + H+ | periplasm | - | - | -
Phospholipase A1 (phosphatidylethanolamine, n-C14:0) (periplasm) | H2O + Phosphatidylethanolamine (ditetradecanoyl, n-C14:0) → 2-Acyl-sn-glycero-3-phosphoethanolamine (n-C14:0) + H+ + Tetradecanoate (n-C14:0) | periplasm | - | - | -
Phospholipase A1 (phosphatidylethanolamine, n-C16:0) (periplasm) | H2O + Phosphatidylethanolamine (dihexadecanoyl, n-C16:0) → 2-Acyl-sn-glycero-3-phosphoethanolamine (n-C16:0) + H+ + Hexadecanoate (n-C16:0) | periplasm | 3.1.1.32 | - | -
Phospholipase A1 (phosphatidylethanolamine, n-C18:0) (periplasm) | H2O + Phosphatidylethanolamine (dioctadecanoyl, n-C18:0) → 2-Acyl-sn-glycero-3-phosphoethanolamine (n-C18:0) + H+ + Octadecanoate (n-C18:0) | periplasm | 3.1.1.32 | - | -